EMBL GEMs Paraglaciecola polaris LMG 21857: Glycerophospholipid metabolism (part 2 of 2)
Organism: Paraglaciecola polaris LMG 21857
191 reactions and 20 genes.
The model file names no subsystems; reactions are grouped by the subsystem or pathway that their identifiers have in BiGG, VMH, KEGG or MetaCyc, so a group may be only a fragment of its pathway.

- 2-Acyl-sn-glycero-3-phosphoglycerol (n-C18:0) + ATP + Octadecanoate (n-C18:0) => AMP + Phosphatidylglycerol (dioctadecanoyl, n-C18:0) + Diphosphate in the cytosol. 2-acyl-glycerophospho-glycerol acyltransferase (n-C18:0), encoded by WP_007103618.1.
- 2-octadec-11-enoyl-sn-glycerol 3-phosphate + H2O => Glycerol 3-phosphate + 2 H+ + Octadecenoate (n-C18:1) in the cytosol. Lysophospholipase L2 (2-acylglycerophosphotidate, n-C18:1), encoded by WP_007104327.1.
- 2-Acyl-sn-glycero-3-phosphoethanolamine (n-C18:1) + ATP + Octadecenoate (n-C18:1) => AMP + Phosphatidylethanolamine (dioctadec-11-enoyl, n-C18:1) + Diphosphate in the cytosol. 2-acyl-glycerophospho-ethanolamine acyltransferase (n-C18:1), encoded by WP_007103618.1.
- 2-Acyl-sn-glycero-3-phosphoglycerol (n-C18:1) + ATP + Octadecenoate (n-C18:1) => AMP + Phosphatidylglycerol (dioctadec-11-enoyl, n-C18:1) + Diphosphate in the cytosol. 2-acyl-glycerophospho-glycerol acyltransferase (n-C18:1), encoded by WP_007103618.1.
- 2-Acyl-sn-glycero-3-phosphoethanolamine (n-C12:0) + H2O => Dodecanoate (n-C12:0) + Sn-Glycero-3-phosphoethanolamine + H+ in the cytosol. Lysophospholipase L2 (2-acylglycerophosphoethanolamine, n-C12:0), encoded by WP_007104327.1.
- Sn-Glycero-3-phosphoethanolamine + H2O => Ethanolamine + Glycerol 3-phosphate + H+ in the cytosol. Glycerophosphodiester phosphodiesterase (Glycerophosphoethanolamine) (EC 3.1.4.46), encoded by WP_007103999.1 or WP_007107135.1.
- 2-Acyl-sn-glycero-3-phosphoethanolamine (n-C14:0) + H2O => Sn-Glycero-3-phosphoethanolamine + H+ + Tetradecanoate (n-C14:0) in the cytosol. Lysophospholipase L2 (2-acylglycerophosphoethanolamine, n-C14:0), encoded by WP_007104327.1.
- 2-Acyl-sn-glycero-3-phosphoethanolamine (n-C14:1) + H2O => Sn-Glycero-3-phosphoethanolamine + H+ + Tetradecenoate (n-C14:1) in the cytosol. Lysophospholipase L2 (2-acylglycerophosphoethanolamine, n-C14:1), encoded by WP_007104327.1.
- 2-Acyl-sn-glycero-3-phosphoethanolamine (n-C16:0) + H2O => Sn-Glycero-3-phosphoethanolamine + H+ + Hexadecanoate (n-C16:0) in the cytosol. Lysophospholipase L2 (2-acylglycerophosphoethanolamine, n-C16:0) (EC 3.1.1.5), encoded by WP_007104327.1.
- 2-Acyl-sn-glycero-3-phosphoethanolamine (n-C16:1) + H2O => Sn-Glycero-3-phosphoethanolamine + H+ + Hexadecenoate (n-C16:1) in the cytosol. Lysophospholipase L2 (2-acylglycerophosphoethanolamine, n-C16:1), encoded by WP_007104327.1.
- 2-Acyl-sn-glycero-3-phosphoethanolamine (n-C18:0) + H2O => Sn-Glycero-3-phosphoethanolamine + H+ + Octadecanoate (n-C18:0) in the cytosol. Lysophospholipase L2 (2-acylglycerophosphoethanolamine, n-C18:0) (EC 3.1.1.5), encoded by WP_007104327.1.
- 2-Acyl-sn-glycero-3-phosphoethanolamine (n-C18:1) + H2O => Sn-Glycero-3-phosphoethanolamine + H+ + Octadecenoate (n-C18:1) in the cytosol. Lysophospholipase L2 (2-acylglycerophosphoethanolamine, n-C18:1), encoded by WP_007104327.1.
- 2-Acyl-sn-glycero-3-phosphoglycerol (n-C12:0) + H2O => Dodecanoate (n-C12:0) + Glycerophosphoglycerol + H+ in the cytosol. Lysophospholipase L2 (2-acylglycerophosphoglycerol, n-C12:0), encoded by WP_007104327.1.
- Glycerophosphoglycerol + H2O => Glycerol + Glycerol 3-phosphate + H+ in the cytosol. Glycerophosphodiester phosphodiesterase (Glycerophosphoglycerol) (EC 3.1.4.46), encoded by WP_007103999.1 or WP_007107135.1.
- 2-Acyl-sn-glycero-3-phosphoglycerol (n-C14:0) + H2O => Glycerophosphoglycerol + H+ + Tetradecanoate (n-C14:0) in the cytosol. Lysophospholipase L2 (2-acylglycerophosphoglycerol, n-C14:0), encoded by WP_007104327.1.
- 2-Acyl-sn-glycero-3-phosphoglycerol (n-C14:1) + H2O => Glycerophosphoglycerol + H+ + Tetradecenoate (n-C14:1) in the cytosol. Lysophospholipase L2 (2-acylglycerophosphoglycerol, n-C14:1), encoded by WP_007104327.1.
- 2-Acyl-sn-glycero-3-phosphoglycerol (n-C16:0) + H2O => Glycerophosphoglycerol + H+ + Hexadecanoate (n-C16:0) in the cytosol. Lysophospholipase L2 (2-acylglycerophosphoglycerol, n-C16:0), encoded by WP_007104327.1.
- 2-Acyl-sn-glycero-3-phosphoglycerol (n-C16:1) + H2O => Glycerophosphoglycerol + H+ + Hexadecenoate (n-C16:1) in the cytosol. Lysophospholipase L2 (2-acylglycerophosphoglycerol, n-C16:1), encoded by WP_007104327.1.
- 2-Acyl-sn-glycero-3-phosphoglycerol (n-C18:0) + H2O => Glycerophosphoglycerol + H+ + Octadecanoate (n-C18:0) in the cytosol. Lysophospholipase L2 (2-acylglycerophosphoglycerol, n-C18:0), encoded by WP_007104327.1.
- 2-Acyl-sn-glycero-3-phosphoglycerol (n-C18:1) + H2O => Glycerophosphoglycerol + H+ + Octadecenoate (n-C18:1) in the cytosol. Lysophospholipase L2 (2-acylglycerophosphoglycerol, n-C18:1), encoded by WP_007104327.1.
- H2O + Phosphatidylglycerophosphate (didodecanoyl, n-C12:0) => Phosphatidylglycerol (didodecanoyl, n-C12:0) + Phosphate in the periplasm. Phosphatidylglycerol phosphate phosphatase (periplasm, n-C14:0) (EC 3.1.3.27), encoded by WP_007107240.1.
- H2O + Phosphatidylglycerol (didodecanoyl, n-C12:0) => 2-Acyl-sn-glycero-3-phosphoglycerol (n-C12:0) + Dodecanoate (n-C12:0) + H+ in the periplasm. Phospholipase A1 (phosphatidylglycerol, n-C12:0) (periplasm), encoded by WP_040514314.1.
- H2O + Phosphatidylglycerol (didodecanoyl, n-C12:0) => 1-Acyl-sn-glycero-3-phosphoglycerol (n-C12:0) + Dodecanoate (n-C12:0) + H+ in the periplasm. Phospholipase A2 (phosphatidylglycerol, n-C12:0) (periplasm), encoded by WP_040514314.1.
- 1-Acyl-sn-glycero-3-phosphoglycerol (n-C12:0) + H2O => Dodecanoate (n-C12:0) + Glycerophosphoglycerol + H+ in the periplasm. Lysophospholipase L1 (2-acylglycerophosphoglycerol, n-C12:0) (periplasm), encoded by WP_007106290.1.
- Glycerophosphoglycerol + H2O => Glycerol + Glycerol 3-phosphate + H+ in the periplasm. Glycerophosphodiester phosphodiesterase (Glycerophosphoglycerol) (EC 3.1.4.46), encoded by WP_007107135.1.
- H2O + Phosphatidylglycerophosphate (ditetradecanoyl, n-C14:0) => Phosphatidylglycerol (ditetradecanoyl, n-C14:0) + Phosphate in the periplasm. Phosphatidylglycerol phosphate phosphatase (periplasm, n-C14:0), encoded by WP_007107240.1.
- H2O + Phosphatidylglycerol (ditetradecanoyl, n-C14:0) => 2-Acyl-sn-glycero-3-phosphoglycerol (n-C14:0) + H+ + Tetradecanoate (n-C14:0) in the periplasm. Phospholipase A1 (phosphatidylglycerol, n-C14:0) (periplasm), encoded by WP_040514314.1.
- H2O + Phosphatidylglycerol (ditetradecanoyl, n-C14:0) => 1-Acyl-sn-glycero-3-phosphoglycerol (n-C14:0) + H+ + Tetradecanoate (n-C14:0) in the periplasm. Phospholipase A2 (phosphatidylglycerol, n-C14:0) (periplasm), encoded by WP_040514314.1.
- 1-Acyl-sn-glycero-3-phosphoglycerol (n-C14:0) + H2O => Glycerophosphoglycerol + H+ + Tetradecanoate (n-C14:0) in the periplasm. Lysophospholipase L1 (2-acylglycerophosphoglycerol, n-C14:0) (periplasm), encoded by WP_007106290.1.
- H2O + Phosphatidylglycerophosphate (ditetradec-7-enoyl, n-C14:1) => Phosphatidylglycerol (ditetradec-7-enoyl, n-C14:1) + Phosphate in the periplasm. Phosphatidylglycerol phosphate phosphatase (periplasm, n-C14:1), encoded by WP_007107240.1.
- H2O + Phosphatidylglycerol (ditetradec-7-enoyl, n-C14:1) => 2-Acyl-sn-glycero-3-phosphoglycerol (n-C14:1) + H+ + Tetradecenoate (n-C14:1) in the periplasm. Phospholipase A1 (phosphatidylglycerol, n-C14:1) (periplasm), encoded by WP_040514314.1.
- H2O + Phosphatidylglycerol (ditetradec-7-enoyl, n-C14:1) => 1-Acyl-sn-glycero-3-phosphoglycerol (n-C14:1) + H+ + Tetradecenoate (n-C14:1) in the periplasm. Phospholipase A2 (phosphatidylglycerol, n-C14:1) (periplasm), encoded by WP_040514314.1.
- 1-Acyl-sn-glycero-3-phosphoglycerol (n-C14:1) + H2O => Glycerophosphoglycerol + H+ + Tetradecenoate (n-C14:1) in the periplasm. Lysophospholipase L1 (2-acylglycerophosphoglycerol, n-C14:1) (periplasm), encoded by WP_007106290.1.
- H2O + Phosphatidylglycerophosphate (dihexadecanoyl, n-C16:0) => Phosphatidylglycerol (dihexadecanoyl, n-C16:0) + Phosphate in the periplasm. Phosphatidylglycerol phosphate phosphatase (periplasm, n-C16:0) (EC 3.1.3.27), encoded by WP_007107240.1.
- H2O + Phosphatidylglycerol (dihexadecanoyl, n-C16:0) => 2-Acyl-sn-glycero-3-phosphoglycerol (n-C16:0) + H+ + Hexadecanoate (n-C16:0) in the periplasm. Phospholipase A1 (phosphatidylglycerol, n-C16:0) (periplasm), encoded by WP_040514314.1.
- H2O + Phosphatidylglycerol (dihexadecanoyl, n-C16:0) => 1-Acyl-sn-glycero-3-phosphoglycerol (n-C16:0) + H+ + Hexadecanoate (n-C16:0) in the periplasm. Phospholipase A2 (phosphatidylglycerol, n-C16:0) (periplasm), encoded by WP_040514314.1.
- 1-Acyl-sn-glycero-3-phosphoglycerol (n-C16:0) + H2O => Glycerophosphoglycerol + H+ + Hexadecanoate (n-C16:0) in the periplasm. Lysophospholipase L1 (2-acylglycerophosphoglycerol, n-C16:0) (periplasm), encoded by WP_007106290.1.
- H2O + Phosphatidylglycerophosphate (dihexadec-9-enoyl, n-C16:1) => Phosphatidylglycerol (dihexadec-9-enoyl, n-C16:1) + Phosphate in the periplasm. Phosphatidylglycerol phosphate phosphatase (periplasm, n-C16:1) (EC 3.1.3.27), encoded by WP_007107240.1.
- H2O + Phosphatidylglycerol (dihexadec-9-enoyl, n-C16:1) => 2-Acyl-sn-glycero-3-phosphoglycerol (n-C16:1) + H+ + Hexadecenoate (n-C16:1) in the periplasm. Phospholipase A1 (phosphatidylglycerol, n-C16:1) (periplasm), encoded by WP_040514314.1.
- H2O + Phosphatidylglycerol (dihexadec-9-enoyl, n-C16:1) => 1-Acyl-sn-glycero-3-phosphoglycerol (n-C16:1) + H+ + Hexadecenoate (n-C16:1) in the periplasm. Phospholipase A2 (phosphatidylglycerol, n-C16:1) (periplasm), encoded by WP_040514314.1.
- 1-Acyl-sn-glycero-3-phosphoglycerol (n-C16:1) + H2O => Glycerophosphoglycerol + H+ + Hexadecenoate (n-C16:1) in the periplasm. Lysophospholipase L1 (2-acylglycerophosphoglycerol, n-C16:1) (periplasm), encoded by WP_007106290.1.
- H2O + Phosphatidylglycerophosphate (dioctadecanoyl, n-C18:0) => Phosphatidylglycerol (dioctadecanoyl, n-C18:0) + Phosphate in the periplasm. Phosphatidylglycerol phosphate phosphatase (periplasm, n-C18:0) (EC 3.1.3.27), encoded by WP_007107240.1.
- H2O + Phosphatidylglycerol (dioctadecanoyl, n-C18:0) => 2-Acyl-sn-glycero-3-phosphoglycerol (n-C18:0) + H+ + Octadecanoate (n-C18:0) in the periplasm. Phospholipase A1 (phosphatidylglycerol, n-C18:0) (periplasm), encoded by WP_040514314.1.
- H2O + Phosphatidylglycerol (dioctadecanoyl, n-C18:0) => 1-Acyl-sn-glycero-3-phosphoglycerol (n-C18:0) + H+ + Octadecanoate (n-C18:0) in the periplasm. Phospholipase A2 (phosphatidylglycerol, n-C18:0) (periplasm), encoded by WP_040514314.1.
- 1-Acyl-sn-glycero-3-phosphoglycerol (n-C18:0) + H2O => Glycerophosphoglycerol + H+ + Octadecanoate (n-C18:0) in the periplasm. Lysophospholipase L1 (2-acylglycerophosphoglycerol, n-C18:0) (periplasm), encoded by WP_007106290.1.
- H2O + Phosphatidylglycerophosphate (dioctadec-11-enoyl, n-C18:1) => Phosphatidylglycerol (dioctadec-11-enoyl, n-C18:1) + Phosphate in the periplasm. Phosphatidylglycerol phosphate phosphatase (periplasm, n-C18:1) (EC 3.1.3.27), encoded by WP_007107240.1.
- H2O + Phosphatidylglycerol (dioctadec-11-enoyl, n-C18:1) => 2-Acyl-sn-glycero-3-phosphoglycerol (n-C18:1) + H+ + Octadecenoate (n-C18:1) in the periplasm. Phospholipase A1 (phosphatidylglycerol, n-C18:1) (periplasm), encoded by WP_040514314.1.
- H2O + Phosphatidylglycerol (dioctadec-11-enoyl, n-C18:1) => 1-Acyl-sn-glycero-3-phosphoglycerol (n-C18:1) + H+ + Octadecenoate (n-C18:1) in the periplasm. Phospholipase A2 (phosphatidylglycerol, n-C18:1) (periplasm), encoded by WP_040514314.1.
- 1-Acyl-sn-glycero-3-phosphoglycerol (n-C18:1) + H2O => Glycerophosphoglycerol + H+ + Octadecenoate (n-C18:1) in the periplasm. Lysophospholipase L1 (2-acylglycerophosphoglycerol, n-C18:1) (periplasm), encoded by WP_007106290.1.
- H2O + 1,2-didodecanoyl-sn-glycerol 3-phosphate => 2-dodecanoyl-sn-glycerol 3-phosphate + Dodecanoate (n-C12:0) in the periplasm. Phospholipase A1 (phosphatidate, n-C12:0) (periplasm) (EC 3.1.1.32), encoded by WP_040514314.1.
- H2O + 1,2-ditetradecanoyl-sn-glycerol 3-phosphate => 2-tetradecanoyl-sn-glycerol 3-phosphate + Tetradecanoate (n-C14:0) in the periplasm. Phospholipase A1 (phosphatidate, n-C14:0) (periplasm) (EC 3.1.1.32), encoded by WP_040514314.1.
- H2O + 1,2-ditetradec-7-enoyl-sn-glycerol 3-phosphate => 2-tetradec-7-enoyl-sn-glycerol 3-phosphate + Tetradecenoate (n-C14:1) in the periplasm. Phospholipase A1 (phosphatidate, n-C14:1) (periplasm) (EC 3.1.1.32), encoded by WP_040514314.1.
- H2O + 1,2-dihexadecanoyl-sn-glycerol 3-phosphate => 2-hexadecanoyl-sn-glycerol 3-phosphate + Hexadecanoate (n-C16:0) in the periplasm. Phospholipase A1 (phosphatidate, n-C16:0) (periplasm) (EC 3.1.1.32), encoded by WP_040514314.1.
- H2O + 1,2-dihexadec-9-enoyl-sn-glycerol 3-phosphate => 2-hexadec-9-enoyl-sn-glycerol 3-phosphate + Hexadecenoate (n-C16:1) in the periplasm. Phospholipase A1 (phosphatidate, n-C16:1) (periplasm), encoded by WP_040514314.1.
- H2O + 1,2-dioctadecanoyl-sn-glycerol 3-phosphate => 2-octadecanoyl-sn-glycerol 3-phosphate + Octadecanoate (n-C18:0) in the periplasm. Phospholipase A1 (phosphatidate, n-C18:0) (periplasm) (EC 3.1.1.32), encoded by WP_040514314.1.
- H2O + 1,2-dioctadec-11-enoyl-sn-glycerol 3-phosphate => 2-octadec-11-enoyl-sn-glycerol 3-phosphate + Octadecenoate (n-C18:1) in the periplasm. Phospholipase A1 (phosphatidate, n-C18:1) (periplasm), encoded by WP_040514314.1.
- H2O + Phosphatidylethanolamine (didodecanoyl, n-C12:0) => 2-Acyl-sn-glycero-3-phosphoethanolamine (n-C12:0) + Dodecanoate (n-C12:0) + H+ in the periplasm. Phospholipase A1 (phosphatidylethanolamine, n-C12:0) (periplasm), encoded by WP_040514314.1.
- H2O + Phosphatidylethanolamine (ditetradecanoyl, n-C14:0) => 2-Acyl-sn-glycero-3-phosphoethanolamine (n-C14:0) + H+ + Tetradecanoate (n-C14:0) in the periplasm. Phospholipase A1 (phosphatidylethanolamine, n-C14:0) (periplasm), encoded by WP_040514314.1.
- H2O + Phosphatidylethanolamine (ditetradec-7-enoyl, n-C14:1) => 2-Acyl-sn-glycero-3-phosphoethanolamine (n-C14:1) + H+ + Tetradecenoate (n-C14:1) in the periplasm. Phospholipase A1 (phosphatidylethanolamine, n-C14:1) (periplasm), encoded by WP_040514314.1.
- H2O + Phosphatidylethanolamine (dihexadecanoyl, n-C16:0) => 2-Acyl-sn-glycero-3-phosphoethanolamine (n-C16:0) + H+ + Hexadecanoate (n-C16:0) in the periplasm. Phospholipase A1 (phosphatidylethanolamine, n-C16:0) (periplasm) (EC 3.1.1.32), encoded by WP_040514314.1.
- H2O + Phosphatidylethanolamine (dihexadec-9enoyl, n-C16:1) => 2-Acyl-sn-glycero-3-phosphoethanolamine (n-C16:1) + H+ + Hexadecenoate (n-C16:1) in the periplasm. Phospholipase A1 (phosphatidylethanolamine, n-C16:1) (periplasm), encoded by WP_040514314.1.
- H2O + Phosphatidylethanolamine (dioctadecanoyl, n-C18:0) => 2-Acyl-sn-glycero-3-phosphoethanolamine (n-C18:0) + H+ + Octadecanoate (n-C18:0) in the periplasm. Phospholipase A1 (phosphatidylethanolamine, n-C18:0) (periplasm) (EC 3.1.1.32), encoded by WP_040514314.1.
- H2O + Phosphatidylethanolamine (dioctadec-11-enoyl, n-C18:1) => 2-Acyl-sn-glycero-3-phosphoethanolamine (n-C18:1) + H+ + Octadecenoate (n-C18:1) in the periplasm. Phospholipase A1 (phosphatidylethanolamine, n-C18:1) (periplasm), encoded by WP_040514314.1.
- H2O + 1,2-didodecanoyl-sn-glycerol 3-phosphate => 1-dodecanoyl-sn-glycerol 3-phosphate + Dodecanoate (n-C12:0) + H+ in the periplasm. Phospholipase A2 (phosphatidate, n-C12:0) (periplasm) (EC 3.1.1.4), encoded by WP_040514314.1.
- 1-dodecanoyl-sn-glycerol 3-phosphate + H2O => Dodecanoate (n-C12:0) + Glycerol 3-phosphate + H+ in the periplasm. Lysophospholipase L1 (2-acylglycerophosphotidate, n-C12:0) (periplasm) (EC 3.1.1.5), encoded by WP_007106290.1.
- H2O + 1,2-ditetradecanoyl-sn-glycerol 3-phosphate => 1-tetradecanoyl-sn-glycerol 3-phosphate + H+ + Tetradecanoate (n-C14:0) in the periplasm. Phospholipase A2 (phosphatidate, n-C14:0) (periplasm) (EC 3.1.1.4), encoded by WP_040514314.1.
- 1-tetradecanoyl-sn-glycerol 3-phosphate + H2O => Glycerol 3-phosphate + H+ + Tetradecanoate (n-C14:0) in the periplasm. Lysophospholipase L1 (2-acylglycerophosphotidate, n-C14:0) (periplasm) (EC 3.1.1.5), encoded by WP_007106290.1.
- H2O + 1,2-ditetradec-7-enoyl-sn-glycerol 3-phosphate => 1-tetradec-7-enoyl-sn-glycerol 3-phosphate + H+ + Tetradecenoate (n-C14:1) in the periplasm. Phospholipase A2 (phosphatidate, n-C14:1) (periplasm) (EC 3.1.1.4), encoded by WP_040514314.1.
- 1-tetradec-7-enoyl-sn-glycerol 3-phosphate + H2O => Glycerol 3-phosphate + H+ + Tetradecenoate (n-C14:1) in the periplasm. Lysophospholipase L1 (2-acylglycerophosphotidate, n-C14:1) (periplasm) (EC 3.1.1.5), encoded by WP_007106290.1.
- H2O + 1,2-dihexadecanoyl-sn-glycerol 3-phosphate => 1-hexadecanoyl-sn-glycerol 3-phosphate + H+ + Hexadecanoate (n-C16:0) in the periplasm. Phospholipase A2 (phosphatidate, n-C16:0) (periplasm) (EC 3.1.1.4), encoded by WP_040514314.1.
- 1-hexadecanoyl-sn-glycerol 3-phosphate + H2O => Glycerol 3-phosphate + H+ + Hexadecanoate (n-C16:0) in the periplasm. Lysophospholipase L1 (2-acylglycerophosphotidate, n-C16:0) (periplasm) (EC 3.1.1.5), encoded by WP_007106290.1.
- H2O + 1,2-dihexadec-9-enoyl-sn-glycerol 3-phosphate => 1-hexadec-9-enoyl-sn-glycerol 3-phosphate + H+ + Hexadecenoate (n-C16:1) in the periplasm. Phospholipase A2 (phosphatidate, n-C16:1) (periplasm), encoded by WP_040514314.1.
- 1-hexadec-9-enoyl-sn-glycerol 3-phosphate + H2O => Glycerol 3-phosphate + H+ + Hexadecenoate (n-C16:1) in the periplasm. Lysophospholipase L1 (2-acylglycerophosphotidate, n-C16:1) (periplasm), encoded by WP_007106290.1.
- H2O + 1,2-dioctadecanoyl-sn-glycerol 3-phosphate => 1-octadecanoyl-sn-glycerol 3-phosphate + H+ + Octadecanoate (n-C18:0) in the periplasm. Phospholipase A2 (phosphatidate, n-C18:0) (periplasm) (EC 3.1.1.4), encoded by WP_040514314.1.
- 1-octadecanoyl-sn-glycerol 3-phosphate + H2O => Glycerol 3-phosphate + H+ + Octadecanoate (n-C18:0) in the periplasm. Lysophospholipase L1 (2-acylglycerophosphotidate, n-C18:0) (periplasm) (EC 3.1.1.5), encoded by WP_007106290.1.
- H2O + 1,2-dioctadec-11-enoyl-sn-glycerol 3-phosphate => 1-octadec-11-enoyl-sn-glycerol 3-phosphate + H+ + Octadecenoate (n-C18:1) in the periplasm. Phospholipase A2 (phosphatidate, n-C18:1) (periplasm), encoded by WP_040514314.1.
- 1-octadec-11-enoyl-sn-glycerol 3-phosphate + H2O => Glycerol 3-phosphate + H+ + Octadecenoate (n-C18:1) in the periplasm. Lysophospholipase L1 (2-acylglycerophosphotidate, n-C18:1) (periplasm), encoded by WP_007106290.1.
- H2O + Phosphatidylethanolamine (didodecanoyl, n-C12:0) => 1-Acyl-sn-glycero-3-phosphoethanolamine (n-C12:0) + Dodecanoate (n-C12:0) + H+ in the periplasm. Phospholipase A2 (phosphatidylethanolamine, n-C12:0) (periplasm), encoded by WP_040514314.1.
- 1-Acyl-sn-glycero-3-phosphoethanolamine (n-C12:0) + H2O => Dodecanoate (n-C12:0) + Sn-Glycero-3-phosphoethanolamine + H+ in the periplasm. Lysophospholipase L1 (2-acylglycerophosphoethanolamine, n-C12:0) (periplasm), encoded by WP_007106290.1.
- Sn-Glycero-3-phosphoethanolamine + H2O => Ethanolamine + Glycerol 3-phosphate + H+ in the periplasm. Glycerophosphodiester phosphodiesterase (Glycerophosphoethanolamine) (EC 3.1.4.46), encoded by WP_007107135.1.
- H2O + Phosphatidylethanolamine (ditetradecanoyl, n-C14:0) => 1-Acyl-sn-glycero-3-phosphoethanolamine (n-C14:0) + H+ + Tetradecanoate (n-C14:0) in the periplasm. Phospholipase A2 (phosphatidylethanolamine, n-C14:0) (periplasm), encoded by WP_040514314.1.
- 1-Acyl-sn-glycero-3-phosphoethanolamine (n-C14:0) + H2O => Sn-Glycero-3-phosphoethanolamine + H+ + Tetradecanoate (n-C14:0) in the periplasm. Lysophospholipase L1 (2-acylglycerophosphoethanolamine, n-C14:0) (periplasm), encoded by WP_007106290.1.
- H2O + Phosphatidylethanolamine (ditetradec-7-enoyl, n-C14:1) => 1-Acyl-sn-glycero-3-phosphoethanolamine (n-C14:1) + H+ + Tetradecenoate (n-C14:1) in the periplasm. Phospholipase A2 (phosphatidylethanolamine, n-C14:1) (periplasm), encoded by WP_040514314.1.
- 1-Acyl-sn-glycero-3-phosphoethanolamine (n-C14:1) + H2O => Sn-Glycero-3-phosphoethanolamine + H+ + Tetradecenoate (n-C14:1) in the periplasm. Lysophospholipase L1 (2-acylglycerophosphoethanolamine, n-C14:1) (periplasm), encoded by WP_007106290.1.
- H2O + Phosphatidylethanolamine (dihexadecanoyl, n-C16:0) => 1-Acyl-sn-glycero-3-phosphoethanolamine (n-C16:0) + H+ + Hexadecanoate (n-C16:0) in the periplasm. Phospholipase A2 (phosphatidylethanolamine, n-C16:0) (periplasm), encoded by WP_040514314.1.
- 1-Acyl-sn-glycero-3-phosphoethanolamine (n-C16:0) + H2O => Sn-Glycero-3-phosphoethanolamine + H+ + Hexadecanoate (n-C16:0) in the periplasm. Lysophospholipase L1 (2-acylglycerophosphoethanolamine, n-C16:0) (periplasm), encoded by WP_007106290.1.
- H2O + Phosphatidylethanolamine (dihexadec-9enoyl, n-C16:1) => 1-Acyl-sn-glycero-3-phosphoethanolamine (n-C16:1) + H+ + Hexadecenoate (n-C16:1) in the periplasm. Phospholipase A2 (phosphatidylethanolamine, n-C16:1) (periplasm), encoded by WP_040514314.1.
- 1-Acyl-sn-glycero-3-phosphoethanolamine (n-C16:1) + H2O => Sn-Glycero-3-phosphoethanolamine + H+ + Hexadecenoate (n-C16:1) in the periplasm. Lysophospholipase L1 (2-acylglycerophosphoethanolamine, n-C16:1) (periplasm), encoded by WP_007106290.1.
- H2O + Phosphatidylethanolamine (dioctadecanoyl, n-C18:0) => 1-Acyl-sn-glycero-3-phosphoethanolamine (n-C18:0) + H+ + Octadecanoate (n-C18:0) in the periplasm. Phospholipase A2 (phosphatidylethanolamine, n-C18:0) (periplasm), encoded by WP_040514314.1.
- 1-Acyl-sn-glycero-3-phosphoethanolamine (n-C18:0) + H2O => Sn-Glycero-3-phosphoethanolamine + H+ + Octadecanoate (n-C18:0) in the periplasm. Lysophospholipase L1 (2-acylglycerophosphoethanolamine, n-C18:0) (periplasm), encoded by WP_007106290.1.
- H2O + Phosphatidylethanolamine (dioctadec-11-enoyl, n-C18:1) => 1-Acyl-sn-glycero-3-phosphoethanolamine (n-C18:1) + H+ + Octadecenoate (n-C18:1) in the periplasm. Phospholipase A2 (phosphatidylethanolamine, n-C18:1) (periplasm), encoded by WP_040514314.1.
- 1-Acyl-sn-glycero-3-phosphoethanolamine (n-C18:1) + H2O => Sn-Glycero-3-phosphoethanolamine + H+ + Octadecenoate (n-C18:1) in the periplasm. Lysophospholipase L1 (2-acylglycerophosphoethanolamine, n-C18:1) (periplasm), encoded by WP_007106290.1.